Butanoate metabolism - Streptomyces albus
KEGG pathway sals00650
Organism: Streptomyces albus (Prokaryotes > Bacteria > Actinomycetota > Streptomyces)
Derived from the reference map by orthology, which does not show that the pathway is active here.
Class: Metabolism > Carbohydrate metabolism

## GABA (gamma-Aminobutyrate) shunt (module M00027, complete in this genome)
(1) L-Glutamate => 4-Aminobutanoate. L-Glutamate <=> 4-Aminobutanoate + CO2 (R00261, EC 4.1.1.15). Catalysed by glutamate decarboxylase: SLNWT_2919, SLNWT_7191.
(2) 4-Aminobutanoate <=> Succinate semialdehyde. 4-Aminobutanoate + 2-Oxoglutarate <=> Succinate semialdehyde + L-Glutamate (R01648, EC 2.6.1.19). Catalysed by 4-aminobutyrate aminotransferase: SLNWT_6214; 4-aminobutyrate aminotransferase / (S)-3-amino-2-methylpropionate transaminase / 5-aminovalerate transaminase: SLNWT_1589.
(3) Succinate semialdehyde => Succinate. Succinate semialdehyde + NAD+ + H2O <=> Succinate + NADH + H+ (R00713, EC 1.2.1.16). Catalysed by succinate-semialdehyde dehydrogenase / glutarate-semialdehyde dehydrogenase: SLNWT_0604, SLNWT_4659, SLNWT_7266. Alternatively: Succinate semialdehyde + NADP+ + H2O <=> Succinate + NADPH + H+ (R00714, EC 1.2.1.16, 1.2.1.79). Catalysed by succinate-semialdehyde dehydrogenase / glutarate-semialdehyde dehydrogenase: SLNWT_0604, SLNWT_4659, SLNWT_7266.

## Ketone body biosynthesis, acetyl-CoA => acetoacetate/3-hydroxybutyrate/acetone (module M00088, partly present)
(1) Acetyl-CoA <=> Acetoacetyl-CoA. 2 Acetyl-CoA <=> CoA + Acetoacetyl-CoA (R00238, EC 2.3.1.9). Catalysed by acetyl-CoA C-acetyltransferase: SLNWT_0069, SLNWT_0071, SLNWT_0402, SLNWT_1887, SLNWT_2623, SLNWT_2728, SLNWT_6926.
(2) Acetoacetyl-CoA + Acetyl-CoA => (S)-3-Hydroxy-3-methylglutaryl-CoA. (S)-3-Hydroxy-3-methylglutaryl-CoA + CoA <=> Acetyl-CoA + H2O + Acetoacetyl-CoA (R01978, EC 2.3.3.10). Catalysed by hydroxymethylglutaryl-CoA synthase: SLNWT_0070.
(3) (S)-3-Hydroxy-3-methylglutaryl-CoA => Acetoacetate + Acetyl-CoA. (S)-3-Hydroxy-3-methylglutaryl-CoA <=> Acetyl-CoA + Acetoacetate (R01360, EC 4.1.3.4). Catalysed by hydroxymethylglutaryl-CoA lyase: SLNWT_2337, SLNWT_6940.
(4) Acetoacetate <=> (R)-3-Hydroxybutanoate. (R)-3-Hydroxybutanoate + NAD+ <=> Acetoacetate + NADH + H+ (R01361, EC 1.1.1.30). Catalysed by 3-hydroxybutyrate dehydrogenase: SLNWT_1462.
(5) From the product of step 3: Acetoacetate => Acetone. Reaction R01366. No gene is listed for this step.

## Further reactions
  Acetoacetate => Acetoacetyl-CoA. ATP + Acetoacetate + CoA <=> AMP + Diphosphate + Acetoacetyl-CoA (R01357, EC 6.2.1.16). Catalysed by acetoacetyl-CoA synthetase: SLNWT_6545.
  Propan-2-ol <=> Acetone. Propan-2-ol + NAD+ <=> Acetone + NADH + H+ (R10703, EC 1.1.1.-). Catalysed by alcohol dehydrogenase: SLNWT_3257, SLNWT_6852.
  Succinate <=> Fumarate. Quinone + Succinate <=> Hydroquinone + Fumarate (R02164, EC 1.3.5.1). Catalysed by succinate dehydrogenase flavoprotein subunit: SLNWT_4173, SLNWT_4780; succinate dehydrogenase iron-sulfur subunit: SLNWT_4174, SLNWT_4779; succinate dehydrogenase cytochrome b subunit: SLNWT_4172, SLNWT_4781; succinate dehydrogenase membrane anchor subunit: SLNWT_4782.
  Pyruvate => (S)-2-Acetolactate. (S)-2-Acetolactate + CO2 <=> 2 Pyruvate (R00226, EC 2.2.1.6). Catalysed by acetolactate synthase I/II/III large subunit: SLNWT_0015, SLNWT_1723, SLNWT_2776; acetolactate synthase I/III small subunit: SLNWT_1722.
  Pyruvate => Acetyl-CoA. 2 Reduced ferredoxin + Acetyl-CoA + CO2 + 2 H+ <=> 2 Oxidized ferredoxin + Pyruvate + CoA (R01196, EC 1.2.7.11). Catalysed by 2-oxoglutarate/2-oxoacid ferredoxin oxidoreductase subunit alpha: SLNWT_4516; 2-oxoglutarate/2-oxoacid ferredoxin oxidoreductase subunit beta: SLNWT_4515.
  Butanal => Butanoyl-CoA. Butanal + CoA + NAD+ <=> Butanoyl-CoA + NADH + H+ (R01172, EC 1.2.1.10). Catalysed by acetaldehyde dehydrogenase: SLNWT_0148, SLNWT_6914.
  Crotonoyl-CoA <=> (S)-3-Hydroxybutanoyl-CoA. (S)-3-Hydroxybutanoyl-CoA <=> Crotonoyl-CoA + H2O (R03026, EC 4.2.1.150, 4.2.1.17). Catalysed by enoyl-CoA hydratase: SLNWT_1815, SLNWT_6769; short-chain-enoyl-CoA hydratase: SLNWT_2481, SLNWT_6924; 3-hydroxyacyl-CoA dehydrogenase / enoyl-CoA hydratase / 3-hydroxybutyryl-CoA epimerase: SLNWT_0400.
  (S)-3-Hydroxybutanoyl-CoA <=> Acetoacetyl-CoA. (S)-3-Hydroxybutanoyl-CoA + NAD+ <=> Acetoacetyl-CoA + NADH + H+ (R01975, EC 1.1.1.35). Catalysed by 3-hydroxyacyl-CoA dehydrogenase / enoyl-CoA hydratase / 3-hydroxybutyryl-CoA epimerase: SLNWT_0400.
  (S)-3-Hydroxybutanoyl-CoA <=> Acetoacetyl-CoA. (S)-3-Hydroxybutanoyl-CoA + NADP+ <=> Acetoacetyl-CoA + NADPH + H+ (R01976, EC 1.1.1.157). Catalysed by 3-hydroxybutyryl-CoA dehydrogenase: SLNWT_0282, SLNWT_0462, SLNWT_1906, SLNWT_3559, SLNWT_6315, SLNWT_6751, SLNWT_6869.
  (S)-3-Hydroxybutanoyl-CoA <=> (R)-3-Hydroxybutanoyl-CoA (R03276, EC 5.1.2.3). Catalysed by 3-hydroxyacyl-CoA dehydrogenase / enoyl-CoA hydratase / 3-hydroxybutyryl-CoA epimerase: SLNWT_0400.
  Crotonoyl-CoA => Butanoyl-CoA. Butanoyl-CoA + NADP+ <=> Crotonoyl-CoA + NADPH + H+ (R09738, EC 1.3.1.86). Catalysed by crotonyl-CoA reductase: SLNWT_0464, SLNWT_7289.
  Maleic acid <=> Fumarate (R01087, EC 5.2.1.1). Catalysed by maleate isomerase: SLNWT_2382, SLNWT_4228.
  2-Hydroxyglutarate <=> 2-Hydroxyglutaryl-CoA. Acetyl-CoA + 2-Hydroxyglutarate <=> Acetate + 2-Hydroxyglutaryl-CoA (R04000, EC 2.8.3.12). Catalysed by glutaconate CoA-transferase, subunit A: SLNWT_0037; glutaconate CoA-transferase, subunit B: SLNWT_0036.

## Compounds on the reference map, across all species
Pyruvate; Acetyl-CoA; L-Glutamate; 2-Oxoglutarate; Succinate; Succinyl-CoA; Fumarate; Methanol; Butanoyl-CoA; Acetoacetate; Acetone; Succinate semialdehyde; Butanoic acid; Acetoacetyl-CoA; 4-Aminobutanoate; (S)-3-Hydroxy-3-methylglutaryl-CoA; (R)-Malate; Diacetyl; (R)-Acetoin; Crotonoyl-CoA; 4-Hydroxybutanoic acid; (R)-3-Hydroxybutanoate; (S)-3-Hydroxybutanoyl-CoA; Maleic acid; Butanal; (S)-Acetoin; Propan-2-ol; Vinylacetyl-CoA; Glutaconyl-1-CoA; Butanoylphosphate; 2-Hydroxyglutarate; (R,R)-Butane-2,3-diol; (S,S)-Butane-2,3-diol; 2-Hydroxyglutaryl-CoA; (R)-3-Hydroxybutanoyl-CoA; (R)-3-((R)-3-Hydroxybutanoyloxy)butanoate; (S)-2-Acetolactate; 1-Butanol; Poly-beta-hydroxybutyrate; 3-Butynoate; 3-Butyn-1-al; 3-Butyn-1-ol; 4-Hydroxybutyryl-CoA; Methyl acetate; meso-2,3-Butanediol; Propane; Butane

## Modules complete in this genome
  GABA (gamma-Aminobutyrate) shunt (M00027)

## Related pathways
  Glycolysis / Gluconeogenesis; Citrate cycle (TCA cycle); Alanine, aspartate and glutamate metabolism; Arginine and proline metabolism; Pyruvate metabolism; Vitamin B6 metabolism; Biosynthesis of type II polyketide backbone
